# Fructose and mannose metabolism - Ensifer adhaerens OV14
KEGG pathway ead00051
Organism: Ensifer adhaerens OV14 (Prokaryotes > Bacteria > Alphaproteobacteria > Ensifer)
The steps and any description are KEGG's general ones. This genome's genes are matched to them by orthology.
Class: Metabolism > Carbohydrate metabolism

GDP-Man biosynthesis, Fru-6P => GDP-Man (module M01000, complete in this genome):
Step 1: D-Fructose 6-phosphate <=> D-Mannose 6-phosphate. D-Mannose 6-phosphate <=> D-Fructose 6-phosphate (R00772, EC 5.3.1.8). Catalysed by mannose-6-phosphate isomerase: OV14_0525.
Step 2: D-Mannose 6-phosphate <=> D-Mannose 1-phosphate (R01818, EC 5.4.2.8). Catalysed by phosphomannomutase: noeK (OV14_1120).
Step 3: D-Mannose 1-phosphate => GDP-mannose. GTP + D-Mannose 1-phosphate <=> Diphosphate + GDP-mannose (R00885, EC 2.7.7.13). Catalysed by mannose-1-phosphate guanylyltransferase: noeJ (OV14_0599), noeJ (OV14_a0777).

Further reactions:
GDP-4-dehydro-6-deoxy-D-mannose => GDP-L-fucose. GDP-L-fucose + NADP+ <=> GDP-4-dehydro-6-deoxy-D-mannose + NADPH + H+ (R05692, EC 1.1.1.271). Catalysed by GDP-L-fucose synthase: OV14_a0064.
D-Fructose => D-Fructose 6-phosphate. ATP + D-Fructose <=> ADP + D-Fructose 6-phosphate (R00760, EC 2.7.1.4). Catalysed by fructokinase: OV14_0527, OV14_1404.
D-Fructose 6-phosphate <=> D-Fructose 1,6-bisphosphate. Diphosphate + D-Fructose 6-phosphate <=> Orthophosphate + D-Fructose 1,6-bisphosphate (R00764, EC 2.7.1.90). Catalysed by diphosphate-dependent phosphofructokinase: OV14_3597.
D-Fructose 1,6-bisphosphate <=> D-Glyceraldehyde 3-phosphate. D-Fructose 1,6-bisphosphate <=> Glycerone phosphate + D-Glyceraldehyde 3-phosphate (R01068, EC 4.1.2.13). Catalysed by fructose-bisphosphate aldolase, class I: fbaB (OV14_0251); fructose-bisphosphate aldolase, class II: cbbA1 (OV14_a0510).
D-Glyceraldehyde 3-phosphate <=> Glycerone phosphate (R01015, EC 5.3.1.1). Catalysed by triosephosphate isomerase (TIM): OV14_2506.
D-Fructose 1-phosphate <=> Glycerone phosphate + D-Glyceraldehyde (R02568, EC 4.1.2.13). Catalysed by fructose-bisphosphate aldolase, class I: fbaB; fructose-bisphosphate aldolase, class II: cbbA1.
D-Mannose => D-Mannose 6-phosphate. Protein N(pi)-phospho-L-histidine + D-Mannose <=> Protein histidine + D-Mannose 6-phosphate (R02630, EC 2.7.1.191). Catalysed by mannose PTS system EIIA component: OV14_0920.
L-Rhamnose <=> L-Rhamnulose (R02437, EC 5.3.1.14). Catalysed by L-rhamnose isomerase / sugar isomerase: OV14_1531.
D-Sorbitol <=> D-Fructose. D-Sorbitol + NAD+ <=> D-Fructose + NADH + H+ (R00875, EC 1.1.1.14). Catalysed by L-iditol 2-dehydrogenase: tdh (OV14_b1215), tdh (OV14_b1216).
alpha-D-Glucose <=> D-Fructose (R00878, EC 5.3.1.5). Catalysed by xylose isomerase: xylA (OV14_0414).
L-Fuculose 1-phosphate => (S)-Lactaldehyde + Glycerone phosphate. L-Fuculose 1-phosphate <=> Glycerone phosphate + (S)-Lactaldehyde (R02262, EC 4.1.2.17). Catalysed by L-fuculose-phosphate aldolase: fucA (OV14_a0258).
L-Fucose => L-Fucono-1,5-lactone. L-Fucose + NAD+ <=> L-Fucono-1,5-lactone + NADH + H+ (R08926, EC 1.1.1.122). Catalysed by D-threo-aldose 1-dehydrogenase: OV14_0895, OV14_b0600.
L-Fuconate => 2-Dehydro-3-deoxy-L-fuconate. L-Fuconate <=> 2-Dehydro-3-deoxy-L-fuconate + H2O (R03688, EC 4.2.1.68). Catalysed by L-fuconate dehydratase: OV14_a0577.
2-Dehydro-3-deoxy-L-fuconate => 2,4-Diketo-3-deoxy-L-fuconate. 2-Dehydro-3-deoxy-L-fuconate + NAD+ <=> 2,4-Diketo-3-deoxy-L-fuconate + NADH + H+ (R10690, EC 1.1.1.434). Catalysed by 2-dehydro-3-deoxy-L-fuconate 4-dehydrogenase: OV14_a0575, OV14_b1254.
Mannitol <=> D-Fructose. Mannitol + NAD+ <=> D-Fructose + NADH + H+ (R00868, EC 1.1.1.67). Catalysed by mannitol 2-dehydrogenase: OV14_3995.
D-Mannitol 1-phosphate <=> Mannitol. D-Mannitol 1-phosphate + H2O <=> Mannitol + Orthophosphate (R02167, EC 3.1.3.22). Catalysed by mannitol-1-/sugar-/sorbitol-6-phosphatase: OV14_a0532.

Modules complete in this genome:
GDP-Man biosynthesis, Fru-6P => GDP-Man (M01000)
